A KEGG organism pathway
Organism: Streptomyces spectabilis (Prokaryotes > Bacteria > Actinomycetota > Streptomyces)
Projected from a reference pathway through KEGG orthologs, so not all of it need apply to this organism.

Reactions:
Chorismate => 2-Amino-2-deoxyisochorismate. 2-Amino-2-deoxyisochorismate + L-Glutamate <=> Chorismate + L-Glutamine (R08956, EC 2.6.1.86). Catalysed by 2-amino-4-deoxychorismate synthase: CP982_12420, CP982_28275.
2-Amino-2-deoxyisochorismate => (5S,6S)-6-Amino-5-hydroxycyclohexa-1,3-diene-1-carboxylate. 2-Amino-2-deoxyisochorismate + H2O <=> (5S,6S)-6-Amino-5-hydroxycyclohexa-1,3-diene-1-carboxylate + Pyruvate (R11463, EC 3.3.2.15). Catalysed by trans-2,3-dihydro-3-hydroxyanthranilic acid synthase: CP982_28280.
5-Methylphenazine-1-carboxylate => Pyocyanine. 5-Methylphenazine-1-carboxylate + NADH + Oxygen <=> Pyocyanine + NAD+ + CO2 + H2O (R11346, EC 1.14.13.218). Catalysed by 5-methylphenazine-1-carboxylate 1-monooxygenase: CP982_16040, CP982_37385.
Chorismate => Anthranilate. Chorismate + L-Glutamine <=> Anthranilate + Pyruvate + L-Glutamate (R00986, EC 4.1.3.27). Catalysed by anthranilate synthase component I: CP982_12030.
Phenazine-1-carboxylate => 1-Hydroxyphenazine. Phenazine-1-carboxylate + NADH + Oxygen + H+ <=> 1-Hydroxyphenazine + NAD+ + CO2 + H2O (R11578, EC 1.14.13.218). Catalysed by 5-methylphenazine-1-carboxylate 1-monooxygenase: CP982_16040, CP982_37385.

The pathway described above: Phenazine biosynthesis - Streptomyces spectabilis
KEGG pathway sspb00405
Class: Metabolism > Biosynthesis of other secondary metabolites
